One subsystem of Path2Models BMID000000142533, a genome-scale metabolic model of Gloeocapsa sp. PCC 7428: 10 reactions and 11 genes.
The model assigns no subsystems; reactions are grouped by the KEGG pathway of their KEGG reaction, so a group may be only a fragment of its pathway. Arrows are two-way because the pipeline did not curate directions.

reaction | equation | compartment | EC | gene rule | PMID
ATP:(R)-glycerate 3-phosphotransferase | H(+) + 3-phospho-D-glycerate + ADP <=> D-glycerate + ATP | intracellular | 2.7.1.31 | Glo7428_2320 or Glo7428_2519 | -
UDP-6-sulfo-6-deoxyglucose sulfohydrolase | H2O + UDP-alpha-D-6-sulfoquinovose <=> UDP-D-glucose(2-) + HSO(3)(-) | intracellular | 3.13.1.1 | Glo7428_1149 | -
UDPglucose:1,2-diacylglycerol 3-D-glucosyltransferase | H(+) + UDP + 3-D-Glucosyl-1,2-diacylglycerol <=> UDP-D-glucose(2-) + 1,2-diacyl-sn-glycerol | intracellular | 2.4.1.157 | Glo7428_2808 | -
ATP:1,2-diacylglycerol 3-phosphotransferase | H(+) + a 1,2-diacylglycerol-3-phosphate + ADP <=> ATP + 1,2-diacyl-sn-glycerol | intracellular | 2.7.1.107 | Glo7428_0329 | -
1,2-diacyl-sn-glycerol 3-phosphate phosphohydrolase | 1,2-diacyl-sn-glycerol + phosphate <=> a 1,2-diacylglycerol-3-phosphate + H2O | intracellular | 3.1.3.4, 3.1.3.81 | Glo7428_0329 | -
acyl-CoA:1-acyl-sn-glycerol-3-phosphate 2-O-acyltransferase | a 1,2-diacylglycerol-3-phosphate + CoA <=> 1-acyl-sn-glycerol 3-phosphate + acyl-CoA | intracellular | 2.3.1.51 | Glo7428_3466 | -
acyl-CoA:sn-glycerol-3-phosphate 1-O-acyltransferase | CoA + 1-acyl-sn-glycerol 3-phosphate <=> acyl-CoA + sn-glycerol 3-phosphate(2-) | intracellular | 2.3.1.15 | Glo7428_1467 or Glo7428_3463 | -
ATP:glycerone phosphotransferase | H(+) + ADP + glycerone phosphate <=> ATP + glycerone | intracellular | 2.7.1.29 | Glo7428_3214 or Glo7428_3215 | -
glycerol:NAD+ 2-oxidoreductase | H(+) + NADH(2-) + glycerone <=> NAD(+) + alditol | intracellular | 1.1.1.1, 1.1.1.14, 1.1.1.287, 1.1.1.6, 1.1.99.22 | Glo7428_1913 | -
glycerol:NADP+ 2-oxidoreductase (glycerone-forming) | H(+) + glycerone + NADPH <=> NADP(+) + alditol | intracellular | 1.1.1.-, 1.1.1.156 | Glo7428_1913 | -

Genes: Glo7428_2320, Glo7428_2519, Glo7428_1149, Glo7428_2808, Glo7428_3466, Glo7428_1467, Glo7428_3463, Glo7428_3214, Glo7428_3215, Glo7428_1913, Glo7428_0329

Subsystem: Glycerolipid metabolism